alpha-Linolenic acid metabolism - Streptomonospora nanhaiensis
KEGG pathway snah00592
Organism: Streptomonospora nanhaiensis (Prokaryotes > Bacteria > Actinomycetota > Streptomonospora)
The steps and any description are KEGG's general ones. This genome's genes are matched to them by orthology.
Class: Metabolism > Lipid metabolism

Reactions
  OPC8-CoA => trans-2-Enoyl-OPC8-CoA. OPC8-CoA + FAD <=> trans-2-Enoyl-OPC8-CoA + FADH2 (R07888, EC 1.3.3.6). Catalysed by acyl-CoA oxidase: OUQ99_02800, OUQ99_08185.
  3-Oxo-OPC8-CoA => OPC6-CoA. OPC6-CoA + Acetyl-CoA <=> CoA + 3-Oxo-OPC8-CoA (R07891, EC 2.3.1.16). Catalysed by acetyl-CoA acyltransferase: OUQ99_03430, OUQ99_10175.
  OPC6-CoA => trans-2-Enoyl-OPC6-CoA. OPC6-CoA + FAD <=> trans-2-Enoyl-OPC6-CoA + FADH2 (R07892, EC 1.3.3.6). Catalysed by acyl-CoA oxidase: OUQ99_02800, OUQ99_08185.
  3-Oxo-OPC6-CoA => OPC4-CoA. OPC4-CoA + Acetyl-CoA <=> CoA + 3-Oxo-OPC6-CoA (R07895, EC 2.3.1.16). Catalysed by acetyl-CoA acyltransferase: OUQ99_03430, OUQ99_10175.
  OPC4-CoA => trans-2-Enoyl-OPC4-CoA. OPC4-CoA + FAD <=> trans-2-Enoyl-OPC4-CoA + FADH2 (R07896, EC 1.3.3.6). Catalysed by acyl-CoA oxidase: OUQ99_02800, OUQ99_08185.
  3-Oxo-OPC4-CoA => (+)-7-Isojasmonic acid CoA. (+)-7-Isojasmonic acid CoA + Acetyl-CoA <=> CoA + 3-Oxo-OPC4-CoA (R07899, EC 2.3.1.16). Catalysed by acetyl-CoA acyltransferase: OUQ99_03430, OUQ99_10175.
